MapMan bin: Cellular respiration > oxidative phosphorylation > NADH dehydrogenase complex > non-core modules > alpha subcomplex > component NDUFA12
Species: Cucumis sativus L.
Database: MapMan bin assignment (PLAZA 5.0)
Identifier: 2.4.1.4.1.9
Parent bin: Cellular respiration > oxidative phosphorylation > NADH dehydrogenase complex > non-core modules > alpha subcomplex

Genes assigned to this bin (1):
- CsaV3_5G005640
